Ribosome 30S subunit in Liberibacter crescens BT-1

Genome GCF_000325745.1 (Alphaproteobacteria); 21 of 21 orthologous groups present.

- RpsA, Ribosomal protein S1 (COG0539): B488_RS00555 (WP_015272532.1, 568 aa)
- RpsB, Ribosomal protein S2 (COG0052): B488_RS00200 (WP_015272460.1, 255 aa)
- RpsC, Ribosomal protein S3 (COG0092): B488_RS02030 (WP_015272835.1, 238 aa)
- RpsD, Ribosomal protein S4 or related protein (COG0522): B488_RS02545 (WP_015272945.1, 205 aa)
- RpsE, Ribosomal protein S5 (COG0098): B488_RS02085 (WP_015272846.1, 190 aa)
- RpsF, Ribosomal protein S6 (COG0360): B488_RS01600 (WP_015272741.1, 134 aa)
- RpsG, Ribosomal protein S7 (COG0049): B488_RS01980 (WP_015272825.1, 156 aa)
- RpsH, Ribosomal protein S8 (COG0096): B488_RS02070 (WP_015272843.1, 130 aa)
- RpsI, Ribosomal protein S9 (COG0103): B488_RS04395 (WP_015273335.1, 161 aa)
- RpsJ, Ribosomal protein S10 (COG0051): B488_RS01995 (WP_015272828.1, 102 aa)
- RpsK, Ribosomal protein S11 (COG0100): B488_RS02115 (WP_015272852.1, 129 aa)
- RpsL, Ribosomal protein S12 (COG0048): B488_RS01975 (WP_015272824.1, 123 aa)
- RpsM, Ribosomal protein S13 (COG0099): B488_RS02110 (WP_015272851.1, 122 aa)
- RpsN, Ribosomal protein S14 (COG0199): B488_RS02065 (WP_015272842.1, 101 aa)
- RpsO, Ribosomal protein S15P/S13E (COG0184): B488_RS00170 (WP_041770499.1, 89 aa)
- RpsP, Ribosomal protein S16 (COG0228): B488_RS06180 (WP_015273686.1, 121 aa)
- RpsQ, Ribosomal protein S17 (COG0186): B488_RS02045 (WP_015272838.1, 79 aa)
- RpsR, Ribosomal protein S18 (COG0238): B488_RS01595 (WP_015272740.1, 82 aa)
- RpsS, Ribosomal protein S19 (COG0185): B488_RS02020 (WP_015272833.1, 92 aa)
- RpsT, Ribosomal protein S20 (COG0268): B488_RS05795 (WP_015273608.1, 90 aa)
- RpsU, Ribosomal protein S21 (COG0828): B488_RS00690 (WP_015272558.1, 68 aa)
